Spermidine biosynthesis in Amycolatopsis decaplanina DSM 44594

Class: Amine and polyamine biosynthesis. Proteins placed by automatic annotation (unreviewed entries).

Sub-pathway: spermidine from putrescine
Step 1 of 1: spermidine synthase (EC 2.5.1.16). Genes: speE (H074_37398, M2WQJ8)
  S-adenosyl 3-(methylsulfanyl)propylamine + putrescine = S-methyl-5'-thioadenosine + spermidine + H(+) [RHEA:12721]
